# Carbon fixation in photosynthetic organisms - Yoonia algicola
KEGG pathway yag00710
Organism: Yoonia algicola (Prokaryotes > Bacteria > Alphaproteobacteria > Yoonia)
Derived from the reference map by orthology, which does not show that the pathway is active here.
Only part of this genome's gene assignments is listed here.
Class: Metabolism > Energy metabolism

[Reductive pentose phosphate cycle (Calvin cycle) (module M00165, partly present)]
1) CO2 + D-Ribulose 1,5-bisphosphate => 3-Phospho-D-glycerate. Reaction R00024.
2) 3-Phospho-D-glycerate => 3-Phospho-D-glyceroyl phosphate. Reaction R01512.
3) 3-Phospho-D-glyceroyl phosphate => D-Glyceraldehyde 3-phosphate. Reaction R01061 or R01063.
4) D-Glyceraldehyde 3-phosphate <=> Glycerone phosphate (R01015, EC 5.3.1.1). Catalysed by triosephosphate isomerase (TIM): tpiA (AABB28_03145).
5) D-Glyceraldehyde 3-phosphate + Glycerone phosphate => D-Fructose 1,6-bisphosphate. Reaction R01068.
6) D-Fructose 1,6-bisphosphate => D-Fructose 6-phosphate. D-Fructose 1,6-bisphosphate + H2O <=> D-Fructose 6-phosphate + Orthophosphate (R00762, EC 3.1.3.11). Catalysed by fructose-1,6-bisphosphatase II / sedoheptulose-1,7-bisphosphatase: glpX (AABB28_09220).
7) D-Fructose 6-phosphate + D-Glyceraldehyde 3-phosphate <=> D-Erythrose 4-phosphate + D-Xylulose 5-phosphate (R01067, EC 2.2.1.1). Catalysed by transketolase: tkt (AABB28_03500).
8) D-Erythrose 4-phosphate + Glycerone phosphate => Sedoheptulose 1,7-bisphosphate. Reaction R01829.
9) From the product of step 7: D-Erythrose 4-phosphate + D-Fructose 6-phosphate => Sedoheptulose 7-phosphate + D-Glyceraldehyde 3-phosphate. Sedoheptulose 7-phosphate + D-Glyceraldehyde 3-phosphate <=> D-Erythrose 4-phosphate + D-Fructose 6-phosphate (R08575, EC 2.2.1.2). Catalysed by transaldolase: fsa (AABB28_00745).
10) From the product of step 8: Sedoheptulose 1,7-bisphosphate => Sedoheptulose 7-phosphate. Sedoheptulose 1,7-bisphosphate + H2O <=> Sedoheptulose 7-phosphate + Orthophosphate (R01845, EC 3.1.3.11, 3.1.3.37). Catalysed by fructose-1,6-bisphosphatase II / sedoheptulose-1,7-bisphosphatase: glpX.
11) Sedoheptulose 7-phosphate + D-Glyceraldehyde 3-phosphate <=> D-Ribose 5-phosphate + D-Xylulose 5-phosphate (R01641, EC 2.2.1.1). Catalysed by transketolase: tkt.
12) D-Ribose 5-phosphate <=> D-Ribulose 5-phosphate (R01056, EC 5.3.1.6). Catalysed by ribose 5-phosphate isomerase A: rpiA (AABB28_08100); ribose 5-phosphate isomerase B: rpiB (AABB28_15460).
13) From the product of step 11: D-Xylulose 5-phosphate => D-Ribulose 5-phosphate. D-Ribulose 5-phosphate <=> D-Xylulose 5-phosphate (R01529, EC 5.1.3.1). Catalysed by ribulose-phosphate 3-epimerase: rpe (AABB28_17225).
14) D-Ribulose 5-phosphate => D-Ribulose 1,5-bisphosphate. Reaction R01523.

[Further reactions]
  Oxaloacetate => (S)-Malate. (S)-Malate + NAD+ <=> Oxaloacetate + NADH + H+ (R00342, EC 1.1.1.37). Catalysed by malate dehydrogenase: mdh (AABB28_11405).
  Oxaloacetate => Phosphoenolpyruvate. ATP + Oxaloacetate <=> ADP + Phosphoenolpyruvate + CO2 (R00341, EC 4.1.1.49). Catalysed by phosphoenolpyruvate carboxykinase (ATP): AABB28_17435.
  (S)-Malate <=> Pyruvate + CO2. (S)-Malate + NADP+ <=> Pyruvate + CO2 + NADPH + H+ (R00216, EC 1.1.1.40). Catalysed by malate dehydrogenase (oxaloacetate-decarboxylating)(NADP+): AABB28_01820.

[Modules complete in this genome]
  CAM (Crassulacean acid metabolism), light (M00169)
